# Caprolactam degradation - Leclercia pneumoniae
KEGG pathway lpnu00930
Organism: Leclercia pneumoniae (Prokaryotes > Bacteria > Enterobacteria > Leclercia)
Projected from a reference pathway through KEGG orthologs, so not all of it need apply to this organism.
Only part of this genome's gene assignments is listed here.
Class: Metabolism > Xenobiotics biodegradation and metabolism

Reactions
* 5-Carboxy-2-pentenoyl-CoA => (3S)-3-Hydroxyadipyl-CoA. 5-Carboxy-2-pentenoyl-CoA + H2O <=> (3S)-3-Hydroxyadipyl-CoA (R06942, EC 4.2.1.17). Catalysed by enoyl-CoA hydratase: KQ929_09225; 3-hydroxyacyl-CoA dehydrogenase / enoyl-CoA hydratase / 3-hydroxybutyryl-CoA epimerase: fadJ (KQ929_05765); 3-hydroxyacyl-CoA dehydrogenase / enoyl-CoA hydratase / 3-hydroxybutyryl-CoA epimerase / enoyl-CoA isomerase: fadB (KQ929_00465).
* (3S)-3-Hydroxyadipyl-CoA => 3-Oxoadipyl-CoA. (3S)-3-Hydroxyadipyl-CoA + NAD+ <=> 3-Oxoadipyl-CoA + NADH + H+ (R06941, EC 1.1.1.35). Catalysed by 3-hydroxyacyl-CoA dehydrogenase / enoyl-CoA hydratase / 3-hydroxybutyryl-CoA epimerase: fadJ; 3-hydroxyacyl-CoA dehydrogenase / enoyl-CoA hydratase / 3-hydroxybutyryl-CoA epimerase / enoyl-CoA isomerase: fadB.
